Organism: Acer truncatum
Source: MapMan bin assignment (PLAZA 5.0)

Genes assigned to this bin (13):
Atru.chr1.3500, Atru.chr2.1320, Atru.chr2.133, Atru.chr2.1331, Atru.chr3.584, Atru.chr3.759, Atru.chr4.1810, Atru.chr4.2949, Atru.chr4.951, Atru.chr5.1064, Atru.chr5.217, Atru.chr5.3131, Atru.chr7.2080

MapMan bin: RNA biosynthesis > transcriptional regulation > C2C2 transcription factor superfamily > GATA trancription factor families > transcription factor (A/B-GATA)
Identifier: 15.5.1.3.1
Parent bin: RNA biosynthesis > transcriptional regulation > C2C2 transcription factor superfamily > GATA trancription factor families
